N-acetylmuramate degradation in Martelella radicis

Class: Amino-sugar metabolism. Proteins placed by automatic annotation (unreviewed entries).

Member: N-acetylmuramic acid 6-phosphate etherase (EC 4.2.1.126). Genes: murQ (GGR30_001630, A0A7W6KIF3)
  N-acetyl-D-muramate 6-phosphate + H2O = N-acetyl-D-glucosamine 6-phosphate + (R)-lactate [RHEA:26410]
